A KEGG organism pathway
Organism: Microbacterium sediminis (Prokaryotes > Bacteria > Actinomycetota > Microbacterium)
Projected from a reference pathway through KEGG orthologs, so not all of it need apply to this organism.

[Reactions]
L-Tyrosine <=> 3-(4-Hydroxyphenyl)pyruvate. L-Tyrosine + 2-Oxoglutarate <=> 3-(4-Hydroxyphenyl)pyruvate + L-Glutamate (R00734, EC 2.6.1.1, 2.6.1.9). Catalysed by aspartate aminotransferase: E3O41_10690; histidinol-phosphate aminotransferase: E3O41_01020, E3O41_09345.
4-Hydroxyphenylacetaldehyde => 4-Hydroxyphenylethanol. 4-Hydroxyphenylethanol + NAD+ <=> 4-Hydroxyphenylacetaldehyde + NADH + H+ (R04304, EC 1.1.1.90). Catalysed by aryl-alcohol dehydrogenase: E3O41_00655, E3O41_03695, E3O41_05895.
Succinate semialdehyde => Succinate. Succinate semialdehyde + NAD+ + H2O <=> Succinate + NADH + H+ (R00713, EC 1.2.1.16). Catalysed by succinate-semialdehyde dehydrogenase / glutarate-semialdehyde dehydrogenase: E3O41_10670, E3O41_10675.
Succinate semialdehyde => Succinate. Succinate semialdehyde + NADP+ + H2O <=> Succinate + NADPH + H+ (R00714, EC 1.2.1.16, 1.2.1.79). Catalysed by succinate-semialdehyde dehydrogenase / glutarate-semialdehyde dehydrogenase: E3O41_10670, E3O41_10675.
3,4-Dihydroxyphenylethyleneglycol <=> 3,4-Dihydroxymandelaldehyde. 3,4-Dihydroxyphenylethyleneglycol + NAD+ <=> 3,4-Dihydroxymandelaldehyde + NADH + H+ (R04880, EC 1.1.1.1). Catalysed by alcohol dehydrogenase, propanol-preferring: E3O41_02550.

Name of this pathway: Tyrosine metabolism - Microbacterium sediminis
KEGG pathway msed00350
Class: Metabolism > Amino acid metabolism
